MapMan bin: Protein modification > phosphorylation > atypical protein kinase (ABC1)
Species: Aquilegia oxysepala
Database: MapMan bin assignment (PLAZA 5.0)
Identifier: 18.4.22
Parent bin: Protein modification > phosphorylation

Genes assigned to this bin (23):
Aqoxy168s001, Aqoxy1G01252, Aqoxy1G03919, Aqoxy2G00064, Aqoxy2G00656, Aqoxy2G00906, Aqoxy2G02413, Aqoxy2G03772, Aqoxy3G01431, Aqoxy3G04138_Aqoxy3G04139, Aqoxy3G04202, Aqoxy4G02289, Aqoxy4G03280, Aqoxy5G00903, Aqoxy5G02006, Aqoxy5G02861, Aqoxy5G03719, Aqoxy6G00498, Aqoxy6G01257, Aqoxy6G01982, Aqoxy7G01376, Aqoxy7G02727, Aqoxy7G02929
